A KEGG organism pathway
Organism: Iocasia frigidifontis (Prokaryotes > Bacteria > Clostridia > Iocasia)
Genes are placed on KEGG's reference pathway by orthology. The organism may not use every step.

[Reaction sequence 1 (genes listed for only part of it)]
Step 1: Uroporphyrinogen III => Precorrin 2. Reaction R03194. No gene is listed for this step.
Step 2: Precorrin 2 => Sirohydrochlorin. Reaction R03947. No gene is listed for this step.
Step 3: Sirohydrochlorin => Cobalt-sirohydrochlorin. Reaction R05807. No gene is listed for this step.
Step 4: Cobalt-sirohydrochlorin => Cobalt-factor III. Cobalt-sirohydrochlorin + S-Adenosyl-L-methionine <=> Cobalt-factor III + S-Adenosyl-L-homocysteine (R05808, EC 2.1.1.151). Catalysed by precorrin-2/cobalt-factor-2 C20-methyltransferase: cobI (GM661_13010).
Step 5: Cobalt-factor III => Cobalt-precorrin 4. S-Adenosyl-L-methionine + Cobalt-factor III + Reduced acceptor <=> S-Adenosyl-L-homocysteine + Cobalt-precorrin 4 + Acceptor (R11580, EC 2.1.1.272). Catalysed by precorrin-3B C17-methyltransferase / cobalt-factor III methyltransferase: cobJ (GM661_12880).
Step 6: Cobalt-precorrin 4 => Cobalt-precorrin 5A. Reaction R05810. No gene is listed for this step.
Step 7: Cobalt-precorrin 5A => Cobalt-precorrin 5B. Cobalt-precorrin 5A + H2O <=> Cobalt-precorrin 5B + Acetaldehyde (R07772, EC 3.7.1.12). Catalysed by cobalt-precorrin 5A hydrolase: GM661_12870.
Step 8: Cobalt-precorrin 5B => Cobalt-precorrin 6. Cobalt-precorrin 5B + S-Adenosyl-L-methionine <=> Cobalt-precorrin 6 + S-Adenosyl-L-homocysteine (R07773, EC 2.1.1.195). Catalysed by cobalt-precorrin-5B (C1)-methyltransferase: cbiD (GM661_12850).
Step 9: Cobalt-precorrin 6 => Cobalt-dihydro-precorrin 6. Cobalt-precorrin 6 + NADH + H+ <=> Cobalt-dihydro-precorrin 6 + NAD+ (R05812, EC 1.3.1.106). Catalysed by precorrin-6A/cobalt-precorrin-6A reductase: cobK (GM661_12875).
Step 10: Cobalt-dihydro-precorrin 6 => Cobalt-precorrin 7. Cobalt-dihydro-precorrin 6 + S-Adenosyl-L-methionine <=> Cobalt-precorrin 7 + S-Adenosyl-L-homocysteine + CO2 (R07774, EC 2.1.1.196). Catalysed by cobalt-precorrin-6B (C15)-methyltransferase: cbiT (GM661_13015).
Step 11: Cobalt-precorrin 7 => Cobalt-precorrin 8. Cobalt-precorrin 7 + S-Adenosyl-L-methionine <=> Cobalt-precorrin 8 + S-Adenosyl-L-homocysteine (R07775, EC 2.1.1.289). Catalysed by cobalt-precorrin-7 (C5)-methyltransferase: cbiE (GM661_13020).
Step 12: Cobalt-precorrin 8 <=> Cobyrinate (R05814, EC 5.4.99.60). Catalysed by precorrin-8X/cobalt-precorrin-8 methylmutase: GM661_12855.
Step 13: Cobyrinate => Cob(II)yrinate a,c diamide. Cobyrinate + 2 L-Glutamine + 2 ATP + 2 H2O <=> Cob(II)yrinate a,c diamide + 2 L-Glutamate + 2 ADP + 2 Orthophosphate (R05815, EC 6.3.5.11). Catalysed by cobyrinic acid a,c-diamide synthase: GM661_12865.

[Reaction sequence 2 (genes listed for only part of it)]
Step 1: Cob(II)yrinate a,c diamide => Adenosyl cobyrinate a,c diamide. 2 ATP + 2 Cob(II)yrinate a,c diamide + [Reduced NADPH---hemoprotein reductase] <=> 2 Triphosphate + 2 Adenosyl cobyrinate a,c diamide + [Oxidized NADPH---hemoprotein reductase] (R12184, EC 2.5.1.17). Catalysed by cob(I)alamin adenosyltransferase: GM661_12930; cob(I)alamin adenosyltransferase: GM661_12860.
Step 2: Adenosyl cobyrinate a,c diamide => Adenosyl cobyrinate hexaamide. Adenosyl cobyrinate a,c diamide + 4 L-Glutamine + 4 ATP + 4 H2O <=> Adenosyl cobyrinate hexaamide + 4 L-Glutamate + 4 Orthophosphate + 4 ADP (R05225, EC 6.3.5.10). Catalysed by adenosylcobyric acid synthase: GM661_12840, GM661_12845.
Step 3: Adenosyl cobyrinate hexaamide => Adenosyl cobinamide. ATP + Adenosyl cobyrinate hexaamide + (R)-1-Aminopropan-2-ol <=> ADP + Orthophosphate + Adenosyl cobinamide (R07302, EC 6.3.1.10). Catalysed by adenosylcobinamide-phosphate synthase: cobD (GM661_12835).
Step 4: Adenosyl cobinamide => Adenosyl cobinamide phosphate. Adenosyl cobinamide + ATP <=> Adenosyl cobinamide phosphate + ADP (R05221, EC 2.7.1.156). Catalysed by adenosylcobinamide kinase / adenosylcobinamide-phosphate guanylyltransferase: cobU (GM661_12805). Alternatively: Adenosyl cobinamide + GTP <=> Adenosyl cobinamide phosphate + GDP (R06558, EC 2.7.1.156). Catalysed by adenosylcobinamide kinase / adenosylcobinamide-phosphate guanylyltransferase: cobU.
- Alternative to steps 3-4: Adenosyl cobyrinate hexaamide => Adenosyl cobinamide phosphate. Adenosyl cobyrinate hexaamide + D-1-Aminopropan-2-ol O-phosphate + ATP <=> Adenosyl cobinamide phosphate + ADP + Orthophosphate (R06529, EC 6.3.1.10). Catalysed by adenosylcobinamide-phosphate synthase: cobD.
Step 5: Adenosyl cobinamide phosphate => Adenosine-GDP-cobinamide. Adenosyl cobinamide phosphate + GTP <=> Adenosine-GDP-cobinamide + Diphosphate (R05222, EC 2.7.7.62). Catalysed by adenosylcobinamide kinase / adenosylcobinamide-phosphate guanylyltransferase: cobU.
Step 6: New starting compound: Dimethylbenzimidazole => N1-(5-Phospho-alpha-D-ribosyl)-5,6-dimethylbenzimidazole. Reaction R04148. No gene is listed for this step.
Step 7: N1-(5-Phospho-alpha-D-ribosyl)-5,6-dimethylbenzimidazole => alpha-Ribazole. Reaction R04594. No gene is listed for this step.
Step 8: Adenosine-GDP-cobinamide + alpha-Ribazole => Cobamide coenzyme. Cobamide coenzyme + GMP <=> Adenosine-GDP-cobinamide + alpha-Ribazole (R05223, EC 2.7.8.26). Catalysed by adenosylcobinamide-GDP ribazoletransferase: cobS (GM661_12800).

[Further reactions]
- Precorrin 2 => Precorrin 3A. S-Adenosyl-L-methionine + Precorrin 2 <=> S-Adenosyl-L-homocysteine + Precorrin 3A + H+ (R03948, EC 2.1.1.130). Catalysed by precorrin-2/cobalt-factor-2 C20-methyltransferase: cobI.
- Precorrin 3B => Precorrin 4. S-Adenosyl-L-methionine + Precorrin 3B <=> S-Adenosyl-L-homocysteine + Precorrin 4 (R05180, EC 2.1.1.131). Catalysed by precorrin-3B C17-methyltransferase / cobalt-factor III methyltransferase: cobJ.
- Precorrin 6X => Precorrin 6Y. Precorrin 6Y + NADP+ <=> Precorrin 6X + NADPH + H+ (R05150, EC 1.3.1.54). Catalysed by precorrin-6A/cobalt-precorrin-6A reductase: cobK.
- Precorrin 8X <=> Hydrogenobyrinate (R05177, EC 5.4.99.61). Catalysed by precorrin-8X/cobalt-precorrin-8 methylmutase: GM661_12855.
- Hydrogenobyrinate => Hydrogenobyrinate a,c diamide. Hydrogenobyrinate + 2 L-Glutamine + 2 ATP + 2 H2O <=> Hydrogenobyrinate a,c diamide + 2 Orthophosphate + 2 L-Glutamate + 2 ADP (R05224, EC 6.3.5.9). Catalysed by cobyrinic acid a,c-diamide synthase: GM661_12865.
- L-Glutamate => L-Glutamyl-tRNA(Glu). tRNA(Glu) + L-Glutamate + ATP <=> L-Glutamyl-tRNA(Glu) + Diphosphate + AMP (R05578, EC 6.1.1.17). Catalysed by glutamyl-tRNA synthetase: GM661_01975.
- Cob(I)yrinate a,c diamide => Adenosyl cobyrinate a,c diamide. Cob(I)yrinate a,c diamide + ATP <=> Adenosyl cobyrinate a,c diamide + Triphosphate (R05220, EC 2.5.1.17). Catalysed by cob(I)alamin adenosyltransferase: GM661_12930; cob(I)alamin adenosyltransferase: GM661_12860.
- Cob(I)alamin => Cobamide coenzyme. ATP + Cob(I)alamin <=> Triphosphate + Cobamide coenzyme (R01492, EC 2.5.1.17). Catalysed by cob(I)alamin adenosyltransferase: GM661_12930; cob(I)alamin adenosyltransferase: GM661_12860.
- L-Threonine => L-Threonine O-3-phosphate. L-Threonine + ATP <=> L-Threonine O-3-phosphate + ADP (R06531, EC 2.7.1.177). Catalysed by L-threonine kinase: GM661_12830.
- L-Threonine O-3-phosphate => D-1-Aminopropan-2-ol O-phosphate. L-Threonine O-3-phosphate <=> D-1-Aminopropan-2-ol O-phosphate + CO2 (R06530, EC 4.1.1.81). Catalysed by threonine-phosphate decarboxylase: GM661_12825.
- Cobinamide => Adenosyl cobinamide. ATP + Cobinamide <=> Triphosphate + Adenosyl cobinamide (R07268, EC 2.5.1.17). Catalysed by cob(I)alamin adenosyltransferase: GM661_12930; cob(I)alamin adenosyltransferase: GM661_12860.

Name of this pathway: Porphyrin metabolism - Iocasia frigidifontis
KEGG pathway ifn00860
Class: Metabolism > Metabolism of cofactors and vitamins
